Organism: Thiothrix eikelboomii. Proteins placed by automatic annotation (unreviewed entries).

Sub-pathway: D-ribose 5-phosphate from D-ribulose 5-phosphate (non-oxidative stage)
Step 1 of 1: ribose-5-phosphate isomerase (EC 5.3.1.6). Genes: rpiA (SAMN02745130_00238, A0A1T4VTF6)
  aldehydo-D-ribose 5-phosphate = D-ribulose 5-phosphate [RHEA:14657]

Sub-pathway: D-glyceraldehyde 3-phosphate and beta-D-fructose 6-phosphate from D-ribose 5-phosphate and D-xylulose 5-phosphate (non-oxidative stage)
Step 2 of 3: transaldolase (EC 2.2.1.2). Genes: tal (SAMN02745130_01850, A0A1T4WLP3)
  D-sedoheptulose 7-phosphate + D-glyceraldehyde 3-phosphate = D-erythrose 4-phosphate + beta-D-fructose 6-phosphate [RHEA:17053]

Sub-pathway: D-ribulose 5-phosphate from D-glucose 6-phosphate (oxidative stage)
Step 1 of 3: glucose-6-phosphate dehydrogenase (NADP(+)) (EC 1.1.1.49); glucose-6-phosphate dehydrogenase [NAD(P)(+)] (EC 1.1.1.363). Genes: zwf (SAMN02745130_01354, A0A1T4WAT2)
  D-glucose 6-phosphate + NADP(+) = 6-phospho-D-glucono-1,5-lactone + NADPH + H(+) [RHEA:15841]
Step 2 of 3: 6-phosphogluconolactonase (EC 3.1.1.31). Genes: pgl (SAMN02745130_01355, A0A1T4WA78)
  6-phospho-D-glucono-1,5-lactone + H2O = 6-phospho-D-gluconate + H(+) [RHEA:12556]

Pathway: pentose phosphate pathway (carbohydrate degradation) in Thiothrix eikelboomii.
